Purine and Pyrimidine Biosynthesis in Muribacter muris Ackerman80 443D
Subsystem of EMBL GEMs Muribacter muris Ackerman80 443D, a genome-scale metabolic model of Muribacter muris Ackerman80 443D. It holds 23 reactions and 18 genes.
The model file names no subsystems; reactions are grouped by the subsystem or pathway that their identifiers have in BiGG, VMH, KEGG or MetaCyc, so a group may be only a fragment of its pathway.

- L-Aspartate + GTP + IMP → N6-(1,2-Dicarboxyethyl)-AMP + GDP + 2 H+ + Phosphate in the cytosol. Adenylosuccinate synthase (EC 6.3.4.4), encoded by WP_047976854.1.
- N6-(1,2-Dicarboxyethyl)-AMP ⇌ AMP + Fumarate in the cytosol. Adenylsuccinate lyase (EC 4.3.2.2), encoded by WP_047977305.1.
- (S)-2-[5-Amino-1-(5-phospho-D-ribosyl)imidazole-4-carboxamido]succinate ⇌ 5-Amino-1-(5-Phospho-D-ribosyl)imidazole-4-carboxamide + Fumarate in the cytosol. Adenylosuccinate lyase (EC 4.3.2.2), encoded by WP_047977305.1.
- 10-Formyltetrahydrofolate + 5-Amino-1-(5-Phospho-D-ribosyl)imidazole-4-carboxamide ⇌ 5-Formamido-1-(5-phospho-D-ribosyl)imidazole-4-carboxamide + 5,6,7,8-Tetrahydrofolate in the cytosol. Phosphoribosylaminoimidazolecarboxamide formyltransferase (EC 2.1.2.3), encoded by WP_047977044.1.
- H2O + IMP ⇌ 5-Formamido-1-(5-phospho-D-ribosyl)imidazole-4-carboxamide in the cytosol. IMP cyclohydrolase (EC 3.5.4.10), encoded by WP_047977044.1.
- 10-Formyltetrahydrofolate + N1-(5-Phospho-D-ribosyl)glycinamide ⇌ N2-Formyl-N1-(5-phospho-D-ribosyl)glycinamide + H+ + 5,6,7,8-Tetrahydrofolate in the cytosol. Phosphoribosylglycinamide formyltransferase (EC 2.1.2.2), encoded by WP_047975918.1.
- ATP + N2-Formyl-N1-(5-phospho-D-ribosyl)glycinamide + L-Glutamine + H2O → ADP + 2-(Formamido)-N1-(5-phospho-D-ribosyl)acetamidine + L-Glutamate + H+ + Phosphate in the cytosol. Phosphoribosylformylglycinamidine synthase (EC 6.3.5.3), encoded by WP_047977257.1.
- ATP + 2-(Formamido)-N1-(5-phospho-D-ribosyl)acetamidine → ADP + 5-amino-1-(5-phospho-D-ribosyl)imidazole + 2 H+ + Phosphate in the cytosol. Phosphoribosylaminoimidazole synthase (EC 6.3.3.1), encoded by WP_047975963.1.
- 5-amino-1-(5-phospho-D-ribosyl)imidazole + ATP + Bicarbonate → 5-phosphoribosyl-5-carboxyaminoimidazole + ADP + H+ + Phosphate in the cytosol. Phosphoribosylaminoimidazole carboxylase (EC 6.3.4.18), encoded by WP_047976605.1.
- 5-amino-1-(5-phospho-D-ribosyl)imidazole-4-carboxylate ⇌ 5-phosphoribosyl-5-carboxyaminoimidazole in the cytosol. Phosphoribosylaminoimidazole carboxylase (mutase rxn) (EC 5.4.99.18), encoded by WP_047976603.1.
- L-Aspartate + Carbamoyl phosphate → N-Carbamoyl-L-aspartate + H+ + Phosphate in the cytosol. Aspartate carbamoyltransferase (EC 2.1.3.2), no gene assigned.
- (S)-Dihydroorotate + H2O ⇌ N-Carbamoyl-L-aspartate + H+ in the cytosol. Dihydroorotase (EC 3.5.2.3), no gene assigned.
- ATP + L-Glutamine + H2O + UTP → ADP + CTP + L-Glutamate + 2 H+ + Phosphate in the cytosol. CTP synthase (glutamine) (EC 6.3.4.2), encoded by WP_047976720.1.
- (S)-Dihydroorotate + Ubiquinone-8 → Orotate + Ubiquinol-8 in the cytosol. Dihydoorotic acid dehydrogenase (quinone8), encoded by WP_084724228.1.
- Orotidine 5'-phosphate + Diphosphate ⇌ Orotate + 5-Phospho-alpha-D-ribose 1-diphosphate in the cytosol. Orotate phosphoribosyltransferase (EC 2.4.2.10), encoded by WP_047976018.1.
- L-Glutamine + H2O + 5-Phospho-alpha-D-ribose 1-diphosphate → L-Glutamate + Diphosphate + 5-Phospho-beta-D-ribosylamine in the cytosol. Glutamine phosphoribosyldiphosphate amidotransferase (EC 2.4.2.14), encoded by WP_047976420.1.
- ATP + Glycine + 5-Phospho-beta-D-ribosylamine ⇌ ADP + N1-(5-Phospho-D-ribosyl)glycinamide + H+ + Phosphate in the cytosol. Phosphoribosylglycinamide synthase (EC 6.3.4.13), encoded by WP_047975876.1.
- ATP + Formate + N1-(5-Phospho-D-ribosyl)glycinamide → ADP + N2-Formyl-N1-(5-phospho-D-ribosyl)glycinamide + H+ + Phosphate in the cytosol. GAR transformylase-T (EC 2.1.2.-), encoded by WP_047976634.1.
- (S)-Dihydroorotate + Menaquinone 8 → Menaquinol 8 + Orotate in the cytosol. Dihydroorotic acid (menaquinone-8), encoded by WP_084724228.1.
- H2O + IMP + NAD+ → H+ + NADH + Xanthosine 5'-phosphate in the cytosol. IMP dehydrogenase (EC 1.1.1.205), encoded by WP_047977640.1.
- ATP + L-Glutamine + H2O + Xanthosine 5'-phosphate → AMP + L-Glutamate + GMP + 2 H+ + Diphosphate in the cytosol. GMP synthase (EC 6.3.5.2), encoded by WP_047977644.1.
- H+ + Orotidine 5'-phosphate → CO2 + UMP in the cytosol. Orotidine-5'-phosphate decarboxylase (EC 4.1.1.23), encoded by WP_047976557.1.
- 5-amino-1-(5-phospho-D-ribosyl)imidazole-4-carboxylate + L-Aspartate + ATP → (S)-2-[5-Amino-1-(5-phospho-D-ribosyl)imidazole-4-carboxamido]succinate + ADP + H+ + Phosphate in the cytosol. Phosphoribosylaminoimidazolesuccinocarboxamide synthase (EC 6.3.2.6), encoded by WP_047976119.1.